L-threonine degradation via propanoate pathway in Aminipila butyrica

Class: Amino-acid degradation. Proteins placed by automatic annotation (unreviewed entries).

Sub-pathway: propanoate from L-threonine
Step 1 of 4: threonine ammonia-lyase (EC 4.3.1.19). Genes: Ami103574_01530 (A0A858BS85)
  L-threonine = 2-oxobutanoate + NH4(+) [RHEA:22108]
